phaeogem Pelvetia canaliculata: aerobic respiration III (alternative oxidase pathway)
Organism: Pelvetia canaliculata
3 reactions and 99 genes.

1. NADH dehydrogenase (ubiquinone-8 )
   NADH [cytosol] + a ubiquinone [cytosol] + 5 H+ [cytosol] <-> 4 H+ [extracellular] + NAD+ [cytosol] + a ubiquinol [cytosol]
   Genes: (P_canaliculata_contig68560_20296_1 and P_canaliculata_contig278_12815_1) or (P_canaliculata_contig7060_20564_1) or (P_canaliculata_contig6812_20260_1 and P_canaliculata_contig278_12823_1) or (P_canaliculata_contig38148_15410_1) or (P_canaliculata_contig2275_11087_1) or (P_canaliculata_contig5723_18797_1 and P_canaliculata_contig122404_2949_1 and P_canaliculata_contig4731_17268_1) or (P_canaliculata_contig128438_3682_1 and P_canaliculata_contig91501_23116_1 and P_canaliculata_contig6091_19377_1 and P_canaliculata_contig9816_23915_1) or (P_canaliculata_contig1636_7795_1) or (P_canaliculata_contig19051_9613_1) or (P_canaliculata_contig63277_19699_1) or (P_canaliculata_contig430_16423_1 and P_canaliculata_contig35581_14835_1) or (P_canaliculata_contig84833_22283_1) or (P_canaliculata_contig470_17202_1) or (P_canaliculata_contig35581_14835_1) or (P_canaliculata_contig15804_7222_1) or (P_canaliculata_contig31705_13944_1) or (P_canaliculata_contig15689_7089_1) or (P_canaliculata_contig25285_12027_1) or (P_canaliculata_contig662_20034_1) or (P_canaliculata_contig132768_4223_1 and P_canaliculata_contig463_17043_1 and P_canaliculata_contig146295_5868_1) or (P_canaliculata_contig9816_23915_1) or (P_canaliculata_contig127664_3588_1) or (P_canaliculata_contig5723_18797_1) or (P_canaliculata_contig122404_2949_1) or (P_canaliculata_contig81606_21922_1) or (P_canaliculata_contig21990_10828_1) or (P_canaliculata_contig96403_23681_1) or (P_canaliculata_contig278_12819_1 and P_canaliculata_contig150945_6407_1 and P_canaliculata_contig119182_2465_1) or (P_canaliculata_contig163872_7830_1) or (P_canaliculata_contig53289_18205_1) or (P_canaliculata_contig90594_23000_1) or (P_canaliculata_contig132679_4212_1) or (P_canaliculata_contig4690_17165_1) or (P_canaliculata_contig53289_18204_1) or (P_canaliculata_contig21990_10828_1 and P_canaliculata_contig53289_18204_1) or (P_canaliculata_contig116582_2147_1 and P_canaliculata_contig106187_826_1) or (P_canaliculata_contig91501_23116_1) or (P_canaliculata_contig4_15752_1 and P_canaliculata_contig463_17039_1) or (P_canaliculata_contig140_5166_1) or (P_canaliculata_contig25285_12027_1 and P_canaliculata_contig7742_21403_1) or (P_canaliculata_contig6091_19377_1) or (P_canaliculata_contig127664_3588_1 and P_canaliculata_contig96403_23681_1) or (P_canaliculata_contig53289_18205_1 and P_canaliculata_contig85404_22349_1) or (P_canaliculata_contig111744_1527_1) or (P_canaliculata_contig9506_23524_1) or (P_canaliculata_contig5_17677_1) or (P_canaliculata_contig278_12822_1) or (P_canaliculata_contig278_12819_1 and P_canaliculata_contig119182_2465_1) or (P_canaliculata_contig2481_11825_1 and P_canaliculata_contig31705_13944_1) or (P_canaliculata_contig48000_17380_1 and P_canaliculata_contig6_19242_1) or (P_canaliculata_contig278_12814_1 and P_canaliculata_contig85445_22357_1) or (P_canaliculata_contig3018_13569_1 and P_canaliculata_contig15804_7222_1) or (P_canaliculata_contig98988_24015_1) or (P_canaliculata_contig85404_22349_1) or (P_canaliculata_contig20_10038_1) or (P_canaliculata_contig1692_8424_1) or (P_canaliculata_contig96827_23721_1) or (P_canaliculata_contig2_10034_1) or (P_canaliculata_contig128438_3682_1 and P_canaliculata_contig91501_23116_1 and P_canaliculata_contig6091_19377_1) or (P_canaliculata_contig105_684_1 and P_canaliculata_contig38148_15410_1) or (P_canaliculata_contig98423_23945_1) or (P_canaliculata_contig1471_5946_1) or (P_canaliculata_contig53289_18205_1 and P_canaliculata_contig278_12822_1 and P_canaliculata_contig85404_22349_1) or (P_canaliculata_contig96827_23721_1 and P_canaliculata_contig278_12817_1 and P_canaliculata_contig463_17041_1) or (P_canaliculata_contig56445_18654_1 and P_canaliculata_contig278_12814_1 and P_canaliculata_contig85445_22357_1) or (P_canaliculata_contig463_17039_1 and P_canaliculata_contig4_15752_1 and P_canaliculata_contig127664_3588_1 and P_canaliculata_contig96403_23681_1) or (P_canaliculata_contig278_12819_1 and P_canaliculata_contig150945_6407_1 and P_canaliculata_contig119182_2465_1 and P_canaliculata_contig6812_20258_1) or (P_canaliculata_contig601_19288_1) or (P_canaliculata_contig150945_6407_1) or (P_canaliculata_contig6812_20258_1) or (P_canaliculata_contig4731_17268_1) or (P_canaliculata_contig81606_21922_1 and P_canaliculata_contig63147_19683_1) or (P_canaliculata_contig163872_7830_1 and P_canaliculata_contig20_10038_1) or (P_canaliculata_contig5_17677_1 and P_canaliculata_contig14289_5500_1) or (P_canaliculata_contig222_10904_1) or (P_canaliculata_contig72_20746_1) or (P_canaliculata_contig58884_19055_1) or (P_canaliculata_contig2481_11825_1) or (P_canaliculata_contig44514_16714_1 and P_canaliculata_contig278_12824_1) or (P_canaliculata_contig169716_8482_1) or (P_canaliculata_contig10308_449_1) or (P_canaliculata_contig132768_4223_1) or (P_canaliculata_contig105_684_1) or (P_canaliculata_contig128438_3682_1) or (P_canaliculata_contig59_19089_1) or (P_canaliculata_contig7742_21403_1) or (P_canaliculata_contig14289_5500_1) or (P_canaliculata_contig278_12818_1) or (P_canaliculata_contig16598_8049_1) or (P_canaliculata_contig99288_24042_1) or (P_canaliculata_contig463_17040_1) or (P_canaliculata_contig146096_5839_1) or (P_canaliculata_contig111573_1510_1)

2. cyanide-insensitive oxidase
   2 a ubiquinol + dioxygen -> 2 a ubiquinone + 2 H2O  (cytosol)
   Genes: (P_canaliculata_contig13614_4645_1) or (P_canaliculata_contig10309_453_1)

3. succinate dehydrogenase (irreversible)
   a ubiquinone + succinate -> fumarate + a ubiquinol  (cytosol)
   Genes: (P_canaliculata_contig9759_23854_1 and P_canaliculata_contig152586_6616_1) or (P_canaliculata_contig17265_8753_1) or (P_canaliculata_contig46937_17169_1) or (P_canaliculata_contig121807_2867_1 and P_canaliculata_contig540_18305_1) or (P_canaliculata_contig4_15769_1) or (P_canaliculata_contig114100_1817_1) or (P_canaliculata_contig114100_1817_1 and P_canaliculata_contig46937_17169_1) or (P_canaliculata_contig121807_2867_1) or (P_canaliculata_contig82987_22067_1)

Genes: P_canaliculata_contig68560_20296_1, P_canaliculata_contig278_12815_1, P_canaliculata_contig7060_20564_1, P_canaliculata_contig6812_20260_1, P_canaliculata_contig278_12823_1, P_canaliculata_contig38148_15410_1, P_canaliculata_contig2275_11087_1, P_canaliculata_contig5723_18797_1, P_canaliculata_contig122404_2949_1, P_canaliculata_contig4731_17268_1, P_canaliculata_contig128438_3682_1, P_canaliculata_contig91501_23116_1, P_canaliculata_contig6091_19377_1, P_canaliculata_contig9816_23915_1, P_canaliculata_contig1636_7795_1, P_canaliculata_contig19051_9613_1, P_canaliculata_contig63277_19699_1, P_canaliculata_contig430_16423_1, P_canaliculata_contig35581_14835_1, P_canaliculata_contig84833_22283_1, P_canaliculata_contig470_17202_1, P_canaliculata_contig15804_7222_1, P_canaliculata_contig31705_13944_1, P_canaliculata_contig15689_7089_1, P_canaliculata_contig25285_12027_1, P_canaliculata_contig662_20034_1, P_canaliculata_contig132768_4223_1, P_canaliculata_contig463_17043_1, P_canaliculata_contig146295_5868_1, P_canaliculata_contig127664_3588_1, P_canaliculata_contig81606_21922_1, P_canaliculata_contig21990_10828_1, P_canaliculata_contig96403_23681_1, P_canaliculata_contig278_12819_1, P_canaliculata_contig150945_6407_1, P_canaliculata_contig119182_2465_1, P_canaliculata_contig163872_7830_1, P_canaliculata_contig53289_18205_1, P_canaliculata_contig90594_23000_1, P_canaliculata_contig132679_4212_1, P_canaliculata_contig4690_17165_1, P_canaliculata_contig53289_18204_1, P_canaliculata_contig116582_2147_1, P_canaliculata_contig106187_826_1, P_canaliculata_contig4_15752_1, P_canaliculata_contig463_17039_1, P_canaliculata_contig140_5166_1, P_canaliculata_contig7742_21403_1, P_canaliculata_contig85404_22349_1, P_canaliculata_contig111744_1527_1, P_canaliculata_contig9506_23524_1, P_canaliculata_contig5_17677_1, P_canaliculata_contig278_12822_1, P_canaliculata_contig2481_11825_1, P_canaliculata_contig48000_17380_1, P_canaliculata_contig6_19242_1, P_canaliculata_contig278_12814_1, P_canaliculata_contig85445_22357_1, P_canaliculata_contig3018_13569_1, P_canaliculata_contig98988_24015_1, P_canaliculata_contig20_10038_1, P_canaliculata_contig1692_8424_1, P_canaliculata_contig96827_23721_1, P_canaliculata_contig2_10034_1, P_canaliculata_contig105_684_1, P_canaliculata_contig98423_23945_1, P_canaliculata_contig1471_5946_1, P_canaliculata_contig278_12817_1, P_canaliculata_contig463_17041_1, P_canaliculata_contig56445_18654_1, P_canaliculata_contig6812_20258_1, P_canaliculata_contig601_19288_1, P_canaliculata_contig63147_19683_1, P_canaliculata_contig14289_5500_1, P_canaliculata_contig222_10904_1, P_canaliculata_contig72_20746_1, P_canaliculata_contig58884_19055_1, P_canaliculata_contig44514_16714_1, P_canaliculata_contig278_12824_1, P_canaliculata_contig169716_8482_1, P_canaliculata_contig10308_449_1, P_canaliculata_contig59_19089_1, P_canaliculata_contig278_12818_1, P_canaliculata_contig16598_8049_1, P_canaliculata_contig99288_24042_1, P_canaliculata_contig463_17040_1, P_canaliculata_contig146096_5839_1, P_canaliculata_contig111573_1510_1, P_canaliculata_contig13614_4645_1, P_canaliculata_contig10309_453_1, P_canaliculata_contig9759_23854_1, P_canaliculata_contig152586_6616_1, P_canaliculata_contig17265_8753_1, P_canaliculata_contig46937_17169_1, P_canaliculata_contig121807_2867_1, P_canaliculata_contig540_18305_1, P_canaliculata_contig4_15769_1, P_canaliculata_contig114100_1817_1, P_canaliculata_contig82987_22067_1